Biosynthesis of D-series resolvins

Organism: Dictyostelium discoideum
Source: Reactome R-DDI-9018676; GO: long-chain fatty acid biosynthetic process (GO:0042759)

Inferred computationally, by protein orthology, from the curated human pathway; names of forms and residue numbers follow that pathway's proteins.

Parent pathway: Biosynthesis of DHA-derived SPMs

Evidence (PubMed): 20708099, 25359497

Steps in order:

Step 1: ALOX5 oxidises 17(S)-HDHA to 4(S)-Hp-17(S)-HDHA
Inputs: 17(S)-HDHA + O2
Outputs: 4(S)-Hp-17(S)-HDHA
Compartment: cytosol
Catalysed by: lipA(1-674), oxidoreductase activity, acting on single donors with incorporation of molecular oxygen (EC 1.13)
Where:
  4(S)-Hp-17(S)-HDHA = 4(S)-hydroperoxy-17(S)-hydroxydocosahexaenoic acid
Evidence (PubMed): 12391014
Followed by: step 2

Step 2: ALOX5 dehydrogenates 4(S)-Hp-17(S)-HDHA to 4S(5)-epoxy-17(S)-HDHA
Inputs: 4(S)-Hp-17(S)-HDHA + NADP+
Outputs: NADPH + 4S(5)-epoxy-17(S)-HDHA
Compartment: cytosol
Catalysed by: lipA(1-674), oxidoreductase activity, acting on single donors with incorporation of molecular oxygen (EC 1.13)
Where:
  4S(5)-epoxy-17(S)-HDHA = 4S(5)-epoxy-17(S)-hydroxydocosahexaenoic acid
Evidence (PubMed): 6322165, 12391014
Followed by: step 3

Step 3: LTA4H:Zn2+ hydrolyses 4S(5)-epoxy-17(S)-HDHA to RvD3 or RvD4
Inputs: H2O + 4S(5)-epoxy-17(S)-HDHA
Outputs: RvD3, RvD4
Compartment: cytosol
Catalysed by: LTA4H:Zn2+, epoxide hydrolase activity (EC 3.3.2.10)
Where:
  RvD3, RvD4 = any of RvD3, RvD4
  RvD3 = resolvin D3
  RvD4 = resolvin D4
  LTA4H:Zn2+ = complex of LTA4H (lkhA), Zn2+
Evidence (PubMed): 18437155, 2995393, 23438748, 26743932, 28980694

Step 4: ALOX5 oxidises 17(S)-HDHA to 7(S)-Hp-17(S)-HDHA
Inputs: 17(S)-HDHA + O2
Outputs: 7(S)-Hp-17(S)-HDHA
Compartment: cytosol
Catalysed by: lipA(1-674), oxidoreductase activity, acting on single donors with incorporation of molecular oxygen (EC 1.13)
Where:
  7(S)-Hp-17(S)-HDHA = 7(S)-hydroperoxy-17(S)-hydroxydocosahexaenoic acid
Evidence (PubMed): 12391014
Followed by: step 5

Step 5: ALOX5 dehydrogenates 7(S)-Hp-17(S)-HDHA to 7S(8)-epoxy-17S-HDHA
Inputs: NADP+ + 7(S)-Hp-17(S)-HDHA
Outputs: 7S(8)-epoxy-17(S)-HDHA + NADPH
Compartment: cytosol
Catalysed by: lipA(1-674), oxidoreductase activity, acting on single donors with incorporation of molecular oxygen (EC 1.13)
Where:
  7S(8)-epoxy-17(S)-HDHA = 7S(8)-epoxy-17(S)-hydroxydocosahexaenoic acid
Evidence (PubMed): 6322165, 12391014
Followed by: step 6

Step 6: LTA4H:Zn2+ hydrolyses 7S(8)-epoxy-17(S)-HDHA to RvD1 or RvD2
Inputs: 7S(8)-epoxy-17(S)-HDHA + H2O
Outputs: RvD1, RvD2
Compartment: cytosol
Catalysed by: LTA4H:Zn2+, epoxide hydrolase activity (EC 3.3.2.10)
Where:
  RvD1, RvD2 = any of RvD1, RvD2
  RvD1 = resolvin D1(1-)
  RvD2 = resolvin D2(1-)
Evidence (PubMed): 18437155, 17244615, 2995393, 12391014, 19865173

Participating genes (2): lipA, lkhA